Ligases: forming carbon-nitrogen bonds (EC 6.3) in the metabolic network bigg_iCN900 of Clostridioides difficile (strain 630) (Peptoclostridium difficile)

- Glutamine synthetase (GLNS): ATP + NH4(+) + L-glutamate => ADP + H(+) + L-glutamine + phosphate [cytoplasm]. Genes: CD630_13430. EC 6.3.1.2
- Glutaminase (GLUN): L-glutamine + H2O => NH4(+) + L-glutamate [cytoplasm]. Genes: CD630_05580 or CD630_01980 or CD630_35880 or CD630_35890 or CD630_35900 or CD630_35910 or CD630_16320 or CD630_03910 or CD630_15370. EC 6.3.5.5, 6.3.5.4, 3.5.1.2, 6.3.5.2
- Pantothenate synthase (PANTS): ATP + beta-alanine + (R)-pantoate => diphosphate + AMP + H(+) + (R)-pantothenate [cytoplasm]. Genes: CD630_15120. EC 6.3.2.1
- 4'-Phosphopantothenate:L-cysteine ligase (PPNCL3): ATP + (R)-4'-phosphopantothenate + L-cysteine => diphosphate + AMP + H(+) + N-[(R)-4-phosphopantothenoyl]-L-cysteine [cytoplasm]. Genes: CD630_25870. EC 6.3.2.5
- Urea carboxylase (UREASE): hydrogencarbonate + urea + ATP => urea-1-carboxylate + ADP + H(+) + phosphate [cytoplasm]. Genes: CD630_13870. EC 6.3.4.6
- Phosphoribosylaminoimidazole synthase (PRAIS): 2-formamido-N(1)-(5-O-phospho-beta-D-ribosyl)acetamidine + ATP => 5-amino-1-(5-phospho-beta-D-ribosyl)imidazole + ADP + H(+) + phosphate [cytoplasm]. Genes: CD630_02210. EC 6.3.3.1
- Dihydrofolate synthase (DHFS): ATP + 7,8-dihydropteroate + L-glutamate => ADP + H(+) + 7,8-dihydrofolate + phosphate [cytoplasm]. Genes: CD630_32530. EC 6.3.2.17
- UDP-N-acetylmuramoyl-L-alanine synthetase (UAMAS): L-alanine + UDP-N-acetyl-alpha-D-muramate + ATP => ADP + H(+) + UDP-N-acetyl-alpha-D-muramoyl-L-alanine + phosphate [cytoplasm]. Genes: CD630_35180. EC 6.3.2.8
- 5 formethyltetrahydrofolate cyclo ligase (FTHFCL): (6S)-5-formyl-5,6,7,8-tetrahydrofolate + ATP => ADP + (6R)-5,10-methenyltetrahydrofolate + phosphate [cytoplasm]. Genes: CD630_34560. EC 6.3.3.2
- Phosphoribosylformylglycinamidine synthase (PRFGS): N(2)-formyl-N(1)-(5-phospho-beta-D-ribosyl)glycinamide + ATP + L-glutamine + H2O => ADP + 2-formamido-N(1)-(5-O-phospho-beta-D-ribosyl)acetamidine + H(+) + L-glutamate + phosphate [cytoplasm]. Genes: CD630_02250. EC 6.3.5.3
- GAR transformylase-T (GART): N(1)-(5-phospho-beta-D-ribosyl)glycinamide + ATP + formate => N(2)-formyl-N(1)-(5-phospho-beta-D-ribosyl)glycinamide + ADP + H(+) + phosphate [cytoplasm]. Genes: CD630_02220. EC 6.3.1.21
- GMP synthase (GMPS): XMP + ATP + NH4(+) => GMP + diphosphate + AMP + 2 H(+) [cytoplasm]. Genes: CD630_01980. EC 6.3.5.2
- GMP synthase (GMPS2): XMP + ATP + L-glutamine + H2O => GMP + diphosphate + AMP + 2 H(+) + L-glutamate [cytoplasm]. Genes: CD630_01980. EC 6.3.5.2
- NAD synthase (nh3) (NADS1): deamido-NAD(+) + ATP + NH4(+) => diphosphate + NAD(+) + AMP + H(+) [cytoplasm]. Genes: CD630_07940. EC 6.3.1.5
- Nicotinic acid mononucleotide pyrophosphorylase (NAMNPP): 5-phospho-alpha-D-ribose 1-diphosphate + ATP + nicotinate + H2O => nicotinate beta-D-ribonucleotide + ADP + diphosphate + phosphate [cytoplasm]. Genes: CD630_35430. EC 6.3.4.21
- Phosphopantothenate-cysteine ligase (PPNCL2): CTP + (R)-4'-phosphopantothenate + L-cysteine => CMP + diphosphate + H(+) + N-[(R)-4-phosphopantothenoyl]-L-cysteine [cytoplasm]. Genes: CD630_25870. EC 6.3.2.5
- Phosphoribosylglycinamide synthase (PRAGSr): 5-phospho-beta-D-ribosylamine + ATP + glycine => N(1)-(5-phospho-beta-D-ribosyl)glycinamide + ADP + H(+) + phosphate [cytoplasm]. Genes: CD630_02240. EC 6.3.4.13
- D-alanine-D-alanine ligase (reversible) (ALAALAr): 2 D-alanine + ATP => ADP + D-alanyl-D-alanine + H(+) + phosphate [cytoplasm]. Genes: CD630_14080. EC 6.3.2.4
- Biotin acetyl CoA carboxylase ligase (BACCL): ATP + biotin + H(+) => biotinyl-5'-AMP + diphosphate [cytoplasm]. Genes: CD630_35580. EC 6.3.4.15
- CTP synthase (glutamine) (CTPS2): UTP + ATP + L-glutamine + H2O => CTP + ADP + 2 H(+) + L-glutamate + phosphate [cytoplasm]. EC 6.3.4.2
- Nicotinate-mononucleotide adenylyltransferase (NADS2): deamido-NAD(+) + ATP + L-glutamine + H2O => diphosphate + NAD(+) + AMP + H(+) + L-glutamate [cytoplasm]. Genes: CD630_07940. EC 6.3.5.1
- Formate-tetrahydrofolate ligase (FTHFLi): (6S)-5,6,7,8-tetrahydrofolate + ATP + formate => ADP + (6R)-10-formyltetrahydrofolate + phosphate [cytoplasm]. Genes: CD630_07180. EC 6.3.4.3
- UDP-N-acetylmuramoyl-L-alanyl-D-glutamyl-meso-2,6-diaminopimelate synthetase (UAAGDS): ATP + UDP-N-acetyl-alpha-D-muramoyl-L-alanyl-D-glutamate + meso-2,6-diaminopimelate => ADP + UDP-N-acetyl-alpha-D-muramoyl-L-alanyl-gamma-D-glutamyl-meso-2,6-diaminopimelate + H(+) + phosphate [cytoplasm]. Genes: CD630_26640. EC 6.3.2.13
- Argininosuccinate synthase (ARGSS): L-aspartate + ATP + L-citrulline => diphosphate + AMP + Argininosuccinic acid [cytoplasm]. Genes: CD630_17850. EC 6.3.4.5
- UDP-N-acetylmuramoyl-L-alanyl-D-glutamate synthetase (UAMAGS): ATP + D-glutamate + UDP-N-acetyl-alpha-D-muramoyl-L-alanine => ADP + UDP-N-acetyl-alpha-D-muramoyl-L-alanyl-D-glutamate + H(+) + phosphate [cytoplasm]. Genes: CD630_26530. EC 6.3.2.9
- Asparagine synthase (glutamine-hydrolysing) (ASNS1): L-aspartate + ATP + L-glutamine + H2O => L-asparagine + diphosphate + AMP + H(+) + L-glutamate [cytoplasm]. Genes: CD630_16320 or CD630_03910 or CD630_15370. EC 6.3.5.4
- Phosphoribosylaminoimidazolesuccinocarboxamide synthase (PRASCSi): L-aspartate + ATP + 5-amino-1-(5-phospho-D-ribosyl)imidazole-4-carboxylate => (2S)-2-[5-amino-1-(5-phospho-beta-D-ribosyl)imidazole-4-carboxamido]succinate + ADP + 2 H(+) + phosphate [cytoplasm]. Genes: CD630_04890 or CD630_02190. EC 6.3.2.6
- Adenylosuccinate synthase (ADSS): IMP + GTP + L-aspartate + 2 H(+) => GDP + N6-(1,2-Dicarboxyethyl)-AMP + phosphate [cytoplasm]. Genes: CD630_36550. EC 6.3.4.4
- Asparagine synthetase (ASNS2): L-aspartate + ATP + NH4(+) => L-asparagine + diphosphate + AMP + H(+) [cytoplasm]. Genes: CD630_26950. EC 6.3.1.1
- Carbamoyl-phosphate synthase (glutamine-hydrolysing) (CBPS): hydrogencarbonate + 2 ATP + L-glutamine + H2O => 2 ADP + carbamoyl phosphate + 2 H(+) + L-glutamate + phosphate [cytoplasm]. Genes: (CD630_358801 and CD630_358802 and CD630_35890) or (CD630_358801 and CD630_358802 and CD630_35910) or (CD630_35880 and CD630_35890) or (CD630_35880 and CD630_35910). EC 6.3.5.5, 6.3.4.16
